Pentose phosphate pathway - Candidatus Desulfovibrio trichonymphae
KEGG pathway dtr00030
Organism: Candidatus Desulfovibrio trichonymphae (Prokaryotes > Bacteria > Thermodesulfobacteriota > Desulfovibrio)
Derived from the reference map by orthology, which does not show that the pathway is active here.
Class: Metabolism > Carbohydrate metabolism

The pentose phosphate pathway is a process of glucose turnover that produces NADPH as reducing equivalents and pentoses as essential parts of nucleotides. There are two different phases in the pathway. One is irreversible oxidative phase in which glucose-6P is converted to ribulose-5P by oxidative decarboxylation, and NADPH is generated. The other is reversible non-oxidative phase in which phosphorylated sugars are interconverted to generate xylulose-5P, ribulose-5P, and ribose-5P. Phosphoribosyl pyrophosphate (PRPP) formed from ribose-5P is an activated compound used in the biosynthesis of histidine and purine/pyrimidine nucleotides. This pathway map also shows the Entner-Doudoroff pathway where 6-P-gluconate is dehydrated and then cleaved into pyruvate and glyceraldehyde-3P.

## Pentose phosphate pathway (Pentose phosphate cycle) (module M00004, partly present)
(1) beta-D-Glucose 6-phosphate => D-Glucono-1,5-lactone 6-phosphate. Reaction R02736 or R10907. No gene is listed for this step.
(2) D-Glucono-1,5-lactone 6-phosphate => 6-Phospho-D-gluconate. D-Glucono-1,5-lactone 6-phosphate + H2O <=> 6-Phospho-D-gluconate (R02035, EC 3.1.1.31). Catalysed by 6-phosphogluconolactonase: pgl (RSDT_0043).
(3) 6-Phospho-D-gluconate => D-Ribulose 5-phosphate. Reaction R01528 or R10221. No gene is listed for this step.
(4) D-Ribulose 5-phosphate <=> D-Xylulose 5-phosphate (R01529, EC 5.1.3.1). Catalysed by ribulose-phosphate 3-epimerase: rpe (RSDT_0767).
(5) From the product of step 3: D-Ribulose 5-phosphate <=> D-Ribose 5-phosphate. D-Ribose 5-phosphate <=> D-Ribulose 5-phosphate (R01056, EC 5.3.1.6). Catalysed by ribose 5-phosphate isomerase B: cysS (RSDT_0312).
(6) D-Ribose 5-phosphate + D-Xylulose 5-phosphate <=> Sedoheptulose 7-phosphate + D-Glyceraldehyde 3-phosphate. Sedoheptulose 7-phosphate + D-Glyceraldehyde 3-phosphate <=> D-Ribose 5-phosphate + D-Xylulose 5-phosphate (R01641, EC 2.2.1.1). Catalysed by transketolase: tkt (RSDT_0766).
(7) Sedoheptulose 7-phosphate + D-Glyceraldehyde 3-phosphate <=> D-Erythrose 4-phosphate + D-Fructose 6-phosphate. Reaction R08575. No gene is listed for this step.
(8) D-Erythrose 4-phosphate + D-Xylulose 5-phosphate <=> D-Fructose 6-phosphate + D-Glyceraldehyde 3-phosphate. D-Fructose 6-phosphate + D-Glyceraldehyde 3-phosphate <=> D-Erythrose 4-phosphate + D-Xylulose 5-phosphate (R01067, EC 2.2.1.1). Catalysed by transketolase: tkt.
(9) D-Fructose 6-phosphate <=> alpha-D-Glucose 6-phosphate. alpha-D-Glucose 6-phosphate <=> D-Fructose 6-phosphate (R13199, EC 5.3.1.9). Catalysed by glucose-6-phosphate isomerase: pgi (RSDT_0952).
(10) alpha-D-Glucose 6-phosphate <=> beta-D-Glucose 6-phosphate (R02739, EC 5.3.1.9). Catalysed by glucose-6-phosphate isomerase: pgi.

## Further reactions
- D-Fructose 1,6-bisphosphate <=> D-Glyceraldehyde 3-phosphate. D-Fructose 1,6-bisphosphate <=> Glycerone phosphate + D-Glyceraldehyde 3-phosphate (R01068, EC 4.1.2.13). Catalysed by fructose-bisphosphate aldolase, class II: fbaA (RSDT_1014); fructose-bisphosphate aldolase / 2-amino-3,7-dideoxy-D-threo-hept-6-ulosonate synthase: fbaB (RSDT_0006).
- D-Ribose 5-phosphate <=> 5-Phospho-alpha-D-ribose 1-diphosphate. ATP + D-Ribose 5-phosphate <=> AMP + 5-Phospho-alpha-D-ribose 1-diphosphate (R01049, EC 2.7.6.1). Catalysed by ribose-phosphate pyrophosphokinase: prsA (RSDT_0307).
- D-Fructose 1,6-bisphosphate => D-Fructose 6-phosphate. D-Fructose 1,6-bisphosphate + H2O <=> D-Fructose 6-phosphate + Orthophosphate (R00762, EC 3.1.3.11). Catalysed by fructose-1,6-bisphosphatase II: glpX (RSDT_0405); fructose-1,6-bisphosphatase I: fbp (RSDT_0327).
- alpha-D-Glucose 6-phosphate <=> beta-D-Fructose 6-phosphate (R02740, EC 5.3.1.9). Catalysed by glucose-6-phosphate isomerase: pgi.
- alpha-D-Ribose 1-phosphate <=> D-Ribose 5-phosphate (R01057, EC 5.4.2.2). Catalysed by phosphoglucomutase: pgm (RSDT_0341).

## Modules complete in this genome
- PRPP biosynthesis, ribose-5P => PRPP (M00005)
